Organism: Merops nubicus. Proteins placed by automatic annotation (unreviewed entries).

Sub-pathway: D-glyceraldehyde 3-phosphate and beta-D-fructose 6-phosphate from D-ribose 5-phosphate and D-xylulose 5-phosphate (non-oxidative stage)
Step 2 of 3: transaldolase (EC 2.2.1.2). Genes: N331_05327 (A0A091QXE8)
  D-sedoheptulose 7-phosphate + D-glyceraldehyde 3-phosphate = D-erythrose 4-phosphate + beta-D-fructose 6-phosphate [RHEA:17053]

Pathway: pentose phosphate pathway (carbohydrate degradation) in Merops nubicus.
